One subsystem of AGORA2 Shigella dysenteriae Sd197, a genome-scale metabolic model of Shigella dysenteriae Sd197, version 2.01: 84 reactions and 50 genes.

reaction | equation | compartment | EC | gene rule | PMID
2,3-Cyclic UMP 3-nucleotidohydrolase | 2,3-cyclic UMP(1-) + Water => 3-UMP(2-) + proton | cytosol | 3.1.4.16 | g.231.peg.4971 | -
2,3-Cyclic CMP 3-nucleotidohydrolase | 2,3-Cyclic CMP + Water => 3-cmp + proton | cytosol | 3.1.4.16 | g.231.peg.4971 | -
2,3-Cyclic AMP 3-nucleotidohydrolase | 2,3-Cyclic AMP + Water => 3-AMP(2-) + proton | cytosol | 3.1.4.16 | g.231.peg.4971 | -
2,3-Cyclic GMP 3-nucleotidohydrolase | 2,3-Cyclic GMP + Water => 3-GMP + proton | cytosol | 3.1.4.16 | g.231.peg.4971 | -
deoxycytidine kinase | ATP + Deoxycytidine <=> ADP + dCMP + proton | cytosol | 2.7.1.74 | - | -
Cytidylate Kinase (dCMP) | ATP + dCMP <=> ADP + dCDP | cytosol | 2.7.4.13, 2.7.4.14, 2.7.4.25 | g.231.peg.2573 | -
adenylate kinase (dCTP) | AMP + dCTP <=> ADP + dCDP | cytosol | - | 300267.13.528_17.peg | -
Nucleoside-Diphosphate Kinase (ATP:dCDP) | ATP + dCDP <=> ADP + dCTP | cytosol | 2.7.4.6 | g.231.peg.2764 | -
dCTP deaminase | dCTP + Water + proton => dUTP + Ammonium | cytosol | 3.5.4.13 | g.231.peg.1663 | -
adenylate kinase (dUTP) | AMP + dUTP <=> ADP + dUDP | cytosol | - | 300267.13.528_17.peg | -
Nucleoside-Diphosphate Kinase (ATP:dUDP) | ATP + dUDP <=> ADP + dUTP | cytosol | 2.7.4.6 | g.231.peg.2764 | -
ATP:dUMP Phosphotransferase | ATP + dUMP <=> ADP + dUDP | cytosol | 3.2.1.18 | g.231.peg.4630 | -
Adenylate Kinase | AMP + ATP <=> 2 ADP | cytosol | 2.7.4.3 | 300267.13.528_17.peg | -
Adentylate Kinase (GTP) | AMP + GTP <=> ADP + GDP | cytosol | 2.7.4.10, 2.7.4.4 | 300267.13.528_17.peg | -
Adenylate Cyclase | ATP => 3,5-cyclic AMP(1-) + Diphosphate | cytosol | 4.6.1.1 | (g.231.peg.3982 or g.231.peg.4492) or (g.231.peg.4492 or g.231.peg.3982) | -
3, 5-Cyclic-Nucleotide Phosphodiesterase | 3,5-cyclic AMP(1-) + Water => AMP + proton | cytosol | 3.1.4.17, 3.1.4.53 | g.231.peg.3442 | -
ADPribose Diphosphatase | ADPribose + Water => AMP + 2 proton + alpha-D-Ribose 5-phosphate | cytosol | 3.6.1.13 | g.231.peg.3023 | -
Adenylyl-Selenate Kinase | Adenylylselenate + ATP => 3-Phosphoadenylylselenate + ADP + proton | cytosol | 2.7.1.25 | 300267.13.peg.3541 | -
AMP nucleosidase | AMP + Water => Adenine + alpha-D-Ribose 5-phosphate | cytosol | 3.2.2.4 | g.231.peg.1275 | -
adenine deaminase | Adenine + Water + proton => Hypoxanthine + Ammonium | cytosol | 3.5.4.2 | g.231.peg.4958 | -
Purine-Nucleoside Phosphorylase (Adenosine) | Adenosine + hydrogenphosphate <=> Adenine + alpha-D-Ribose 1-phosphate | cytosol | 2.4.2.1 | g.231.peg.5146 | -
Purine-Nucleoside Phosphorylase (Xanthosine) | hydrogenphosphate + xanthosine <=> alpha-D-Ribose 1-phosphate + Xanthine | cytosol | 2.4.2.-, 2.4.2.1 | g.231.peg.5146 | -
Ap4A hydrolase | P(1),P(4)-bis(5-adenosyl) tetraphosphate(4-) + Water => 2 ADP + 2 proton | cytosol | 3.6.1.41 | g.231.peg.5652 | -
3, 5-Bisphosphate Nucleotidase | Water + adenosine 3,5-bismonophosphate(4-) => AMP + hydrogenphosphate | cytosol | 3.1.3.7, 3.1.3.97 | g.231.peg.4652 | -
ATPcytidine 5-Phosphotransferase | ATP + Cytidine => ADP + CMP + proton | cytosol | 2.7.1.213, 2.7.1.48 | g.231.peg.1616 or g.231.peg.2407 | -
cytidine kinase (GTP) | Cytidine + GTP => CMP + GDP + proton | cytosol | 2.7.1.213, 2.7.1.48 | g.231.peg.1616 or g.231.peg.2407 | -
Cytidylate Kinase (CMP) | ATP + CMP <=> ADP + CDP | cytosol | 2.7.4.14, 2.7.4.25 | g.231.peg.2573 | -
adenylate kinase (CTP) | AMP + CTP <=> ADP + CDP | cytosol | - | 300267.13.528_17.peg | -
Nucleoside-Diphosphate Kinase (ATP:CDP) | ATP + CDP <=> ADP + CTP | cytosol | 2.7.4.6 | g.231.peg.2764 | -
dCTP deaminase | CTP + Water + proton => Ammonium + UTP | cytosol | 3.5.4.13 | g.231.peg.1663 | -
CTP Synthase (NH3) | ATP + Ammonium + UTP => ADP + CTP + 2 proton + hydrogenphosphate | cytosol | 6.3.4.2 | g.231.peg.2366 or g.231.peg.3948 | -
ribonucleoside-triphosphate reductase (CTP) | CTP + Reduced thioredoxin => dCTP + Water + Oxidized thioredoxin | cytosol | 1.17.4.2 | g.231.peg.4380 | -
UTPcytidine 5-phosphotransferase | Cytidine + UTP => CMP + proton + UDP | cytosol | 2.7.1.48 | g.231.peg.1616 or g.231.peg.2407 | -
Nucleoside-Diphosphate Kinase (ATP:UDP) | ATP + UDP <=> ADP + UTP | cytosol | 2.7.4.6 | 300267.13.3272_16.peg | -
ribonucleoside-triphosphate reductase (UTP) | Reduced thioredoxin + UTP => dUTP + Water + Oxidized thioredoxin | cytosol | 1.17.4.2 | g.231.peg.4380 | -
Uridine triphosphate:AMP phosphotransferase | AMP + UTP <=> ADP + UDP | cytosol | 2.7.4.10 | 300267.13.528_17.peg | -
Ribonucleoside-Diphosphate Reductase (CDP) | CDP + Reduced thioredoxin => dCDP + Water + Oxidized thioredoxin | cytosol | 1.17.4.1 | g.231.peg.2909 or (g.231.peg.2534 and g.231.peg.2585 and g.231.peg.2109) or g.231.peg.2494 | -
Deoxyguanylate Kinase (dGMP:ATP) | ATP + dGMP <=> ADP + dGDP | cytosol | 2.7.4.12, 2.7.4.13, 2.7.4.8 | g.231.peg.4630 or g.231.peg.4630 | -
adenylate kinase (dGTP) | AMP + dGTP <=> ADP + dGDP | cytosol | - | 300267.13.528_17.peg | -
Nucleoside-Diphosphate Kinase (ATP:dGDP) | ATP + dGDP <=> ADP + dGTP | cytosol | 2.7.4.6 | g.231.peg.2764 | -
Nucleoside triphosphate tripolyhydrolase | dGTP + Water => Deoxyguanosine + triphosphate(5-) | cytosol | 3.1.5.1 | g.231.peg.1078 | -
adenylate kinase (Inorganic triphosphate) | AMP + triphosphate(5-) <=> ADP + Diphosphate | cytosol | 2.7.4.3 | g.231.peg.4071 | -
Deoxyuridine Kinase (ATP:Deoxyuridine) | ATP + Deoxyuridine => ADP + dUMP + proton | cytosol | 2.7.1.145, 2.7.1.21 | g.231.peg.100 | -
Thymidylate Synthase | dUMP + 5,10-Methylenetetrahydrofolate => 7,8-Dihydrofolate + dTMP | cytosol | 2.1.1.45 | 300267.13.3649_20.peg | -
DTMP Kinase | ATP + dTMP => ADP + dTDP | cytosol | 2.7.4.12, 2.7.4.13, 2.7.4.9 | g.231.peg.1150 | -
adenylate kinase (dTTP) | AMP + dTTP <=> ADP + dTDP | cytosol | - | 300267.13.528_17.peg | -
Nucleoside-Diphosphate Kinase (ATP:dTDP) | ATP + dTDP <=> ADP + dTTP | cytosol | 2.7.4.6 | g.231.peg.2764 | -
Deoxyuridine Phosphorylase | Deoxyuridine + hydrogenphosphate <=> 2-Deoxy-D-ribose 1-phosphate + uracil | cytosol | 2.4.2.1, 2.4.2.2, 2.4.2.3, 2.4.2.4 | g.231.peg.5146 | -
guanosine-5-triphosphate,3-diphosphate diphosphatase | Guanosine 3-diphosphate 5-triphosphate + Water => proton + hydrogenphosphate + Guanosine 3,5-bis(diphosphate) | cytosol | 3.6.1.40 | g.231.peg.4287 | -
guanosine-3,5-bis(diphosphate) 3-diphosphatase | Water + Guanosine 3,5-bis(diphosphate) => GDP + Diphosphate | cytosol | 3.1.7.2 | g.231.peg.4349 | -
Inosine hydrolase | Water + Inosine => Hypoxanthine + D-ribose | cytosol | 3.2.2.8 | g.231.peg.1250 or g.231.peg.1741 | -
Nucleoside-Diphosphate Kinase (ATP:GDP) | ATP + GDP <=> ADP + GTP | cytosol | 2.7.4.6 | g.231.peg.2764 | -
5-Nucleotidase (dAMP) | dAMP(2-) + Water => 2-deoxyadenosine + hydrogenphosphate | cytosol | 3.1.3.5, 3.1.3.89 | g.231.peg.4104 or g.231.peg.5771 | -
Deoxyadenosine Deaminase | 2-deoxyadenosine + Water + proton => Deoxyinosine + Ammonium | cytosol | 3.5.4.4 | g.231.peg.1902 | -
5-Nucleotidase (AMP) | AMP + Water => Adenosine + hydrogenphosphate | cytosol | 3.1.3.5 | g.231.peg.4104 or g.231.peg.5771 | -
Adenosine Kinase | Adenosine + ATP => ADP + AMP + proton | cytosol | 2.7.1.20, 2.7.1.74 | g.231.peg.572 | -
5-Nucleotidase (dGMP) | dGMP + Water => Deoxyguanosine + hydrogenphosphate | cytosol | 3.1.3.5, 3.1.3.89 | g.231.peg.4104 or g.231.peg.5771 | -
3, 5-Cyclic-Nucleotide Phosphodiesterase | 3,5-cyclic GMP(1-) + Water => GMP + proton | cytosol | 3.1.4.17, 3.1.4.35 | g.231.peg.3442 | -
Guanylate Kinase (GMP:ATP) | ATP + GMP <=> ADP + GDP | cytosol | 2.7.4.8 | g.231.peg.4630 or g.231.peg.4630 | -
guanylate kinase (GMPdATP) | dATP + GMP <=> dADP + GDP | cytosol | 2.7.4.8 | g.231.peg.4630 | -
adenylate kinase (dATP) | AMP + dATP <=> ADP + dADP | cytosol | - | 300267.13.528_17.peg | -
Nucleoside-Diphosphate Kinase (ATP:dADP) | ATP + dADP <=> ADP + dATP | cytosol | 2.7.4.6 | g.231.peg.2764 | -
ATP:AMP Phosphotransferase Ec:2.7.4.11 | ATP + dAMP(2-) <=> ADP + dADP | cytosol | 2.7.4.11 | g.231.peg.4071 | -
GMP Reductase | GMP + 2 proton + Nicotinamide adenine dinucleotide phosphate - reduced => IMP + Nicotinamide adenine dinucleotide phosphate + Ammonium | cytosol | 1.7.1.7 | 300267.13.152.peg | -
Adenylosuccinate Synthase | L-aspartate + GTP + IMP => N6-(1,2-Dicarboxyethyl)-AMP + GDP + 2 proton + hydrogenphosphate | cytosol | 6.3.4.4 | 300267.13.5210.peg | -
IMP Dehydrogenase | Water + IMP + Nicotinamide adenine dinucleotide => proton + Nicotinamide adenine dinucleotide - reduced + Xanthosine 5-phosphate | cytosol | 1.1.1.205 | 300267.13.3261_19.peg | -
GMP Synthase | ATP + L-glutamine + Water + Xanthosine 5-phosphate => AMP + L-glutamate + GMP + 2 proton + Diphosphate | cytosol | 6.3.5.2 | 300267.13.3262_17.peg | -
5-Nucleotidase (GMP) | GMP + Water => Guanosine + hydrogenphosphate | cytosol | 3.1.3.5 | g.231.peg.5771 or g.231.peg.4104 | -
Guanosine ribohydrolase | Guanosine + Water => Guanine + D-ribose | cytosol | 3.2.2.1 | g.231.peg.1250 or g.231.peg.1741 | -
guanosine kinase | ATP + Guanosine => ADP + GMP + proton | cytosol | 2.7.1.73 | g.231.peg.4733 | -
Guanosine Aminohydrolase | Guanosine + Water + proton <=> Ammonium + xanthosine | cytosol | 3.5.4.15 | g.231.peg.1570 | -
Xanthosine hydrolase | Water + xanthosine => D-ribose + Xanthine | cytosol | 3.2.2.8 | g.231.peg.1250 or g.231.peg.1741 | -
5-Nucleotidase (XMP) | Water + Xanthosine 5-phosphate => hydrogenphosphate + xanthosine | cytosol | 3.1.3.5 | g.231.peg.5771 or g.231.peg.4104 | -
Ribonucleoside-Diphosphate Reductase (ADP) | ADP + Reduced thioredoxin => dADP + Water + Oxidized thioredoxin | cytosol | 1.17.4.1 | g.231.peg.2909 or (g.231.peg.2534 and g.231.peg.2585 and g.231.peg.2109) or g.231.peg.2494 | -
Ribonucleoside-Diphosphate Reductase (GDP) | GDP + Reduced thioredoxin => dGDP + Water + Oxidized thioredoxin | cytosol | 1.17.4.1 | g.231.peg.2909 or (g.231.peg.2534 and g.231.peg.2109 and g.231.peg.2585) or g.231.peg.2494 | -
Ribonucleoside-Diphosphate Reductase (UDP) | Reduced thioredoxin + UDP => dUDP + Water + Oxidized thioredoxin | cytosol | 1.17.4.1 | g.231.peg.2909 or (g.231.peg.2534 and g.231.peg.2585 and g.231.peg.2109) or g.231.peg.2494 | -
ribonucleoside-triphosphate reductase (ATP) | ATP + Reduced thioredoxin => dATP + Water + Oxidized thioredoxin | cytosol | 1.17.4.2 | g.231.peg.4380 | -
ribonucleoside-triphosphate reductase (GTP) | GTP + Reduced thioredoxin => dGTP + Water + Oxidized thioredoxin | cytosol | 1.17.4.2 | g.231.peg.4380 | -
Sulfate Adenylyltransferase | ATP + proton + sulfate => 5-adenylyl sulfate(2-) + Diphosphate | cytosol | 2.7.7.4 | 300267.13.3542_9.peg or 300267.13.3543_10.peg | -
Adenylyl-Sulfate Kinase | 5-adenylyl sulfate(2-) + ATP => ADP + proton + Phosphoadenosine phosphosulfate | cytosol | 2.7.1.25 | 300267.13.3541.peg | -
Thymidine Kinase (ATP:Thymidine) | ATP + Thymidine => ADP + dTMP + proton | cytosol | 2.7.1.145, 2.7.1.21 | g.231.peg.100 | -
UMP Kinase | ATP + UMP <=> ADP + UDP | cytosol | 2.7.4.14, 2.7.4.22, 2.7.4.4 | 300267.13.peg.217 | -
ITPcytidine 5-phosphotransferase | Cytidine + ITP(3-) => CMP + proton + IDP(3-) | cytosol | 2.7.4.14 | g.231.peg.2573 or g.231.peg.2407 | -
Nucleoside-Diphosphate Kinase (ATP:IDP) | ATP + IDP(3-) <=> ADP + ITP(3-) | cytosol | 2.7.4.6 | g.231.peg.2764 | -

Genes: g.231.peg.4971, g.231.peg.4958, 300267.13.528_17.peg, g.231.peg.4071, g.231.peg.3982, g.231.peg.4492, g.231.peg.572, g.231.peg.3023, 300267.13.peg.3541, 300267.13.3541.peg, 300267.13.5210.peg, g.231.peg.1275, g.231.peg.5652, g.231.peg.4652, g.231.peg.2366, g.231.peg.3948, g.231.peg.1616, g.231.peg.2407, g.231.peg.2573, g.231.peg.1902, g.231.peg.1663, g.231.peg.4630, g.231.peg.1150, g.231.peg.100, g.231.peg.5146, 300267.13.152.peg, 300267.13.3262_17.peg, g.231.peg.1250, g.231.peg.1741, g.231.peg.4733, g.231.peg.4287, 300267.13.3261_19.peg, g.231.peg.2764, 300267.13.3272_16.peg, g.231.peg.5771, g.231.peg.4104, g.231.peg.1078, g.231.peg.3442, g.231.peg.4349, g.231.peg.2909, g.231.peg.2534, g.231.peg.2585, g.231.peg.2109, g.231.peg.2494, g.231.peg.4380, 300267.13.3542_9.peg, 300267.13.3543_10.peg, 300267.13.3649_20.peg, 300267.13.peg.217, g.231.peg.1570

Subsystem: Nucleotide interconversion